Glycine biosynthesis I

Organism: Quercus suber
Source: Plant Reactome R-QSU-1119311; GO: glycine biosynthetic process (GO:0006545)

Inferred computationally, by protein orthology, from the curated rice pathway; names of forms and residue numbers follow that pathway's proteins.

Part of: Amino acid biosynthesis

Steps:

Reaction 1: Glycine hydroxymethyltransferase
L-Ser + THF => 5,10-methylene-THF + Gly + H2O
Location: cytosol
Enzyme or catalyst: gene-CFP56_48171 [mitochondrial matrix], glycine hydroxymethyltransferase activity (EC 2.1.2.1)
Where:
  L-Ser = L-serine zwitterion
  THF = (6S)-5,6,7,8-tetrahydrofolate(2-)
  5,10-methylene-THF = (6R)-5,10-methylenetetrahydrofolic acid
  Gly = glycine zwitterion
Follows, from another pathway: dihydrofolate reductase (in Tetrahydrofolate biosynthesis I)
Leads on, in another pathway, to: folylpolyglutamate synthetase (in Folate polyglutamylation I); Formate--tetrahydrofolate ligase (in Folate polyglutamylation I); a 5,10-methylene-tetrahydrofolate+L-glutamate+ATP->a 5,10-methylene-tetrahydrofolate+phosphate+ADP (in Folate polyglutamylation I)

Genes (1): gene-CFP56_48171